Organism: Nitrolancea hollandica Lb. Proteins placed by automatic annotation (unreviewed entries).

Member. Genes: hypF (NITHO_1770017, I4EEB9)
  C-terminal L-cysteinyl-[HypE protein] + carbamoyl phosphate + ATP + H2O = C-terminal S-carboxamide-L-cysteinyl-[HypE protein] + AMP + phosphate + diphosphate + H(+) [RHEA:55636]

Pathway: [NiFe] hydrogenase maturation (protein modification) in Nitrolancea hollandica Lb.
